Organism: Litorivivens lipolytica. Proteins placed by automatic annotation (unreviewed entries).

Member: phosphate acyltransferase (EC 2.3.1.274). Genes: plsX (FHR99_000780, A0A7W4W459)
  a fatty acyl-[ACP] + phosphate = an acyl phosphate + holo-[ACP] [RHEA:42292]

Pathway: phospholipid metabolism (lipid metabolism) in Litorivivens lipolytica.
